Organism: Trogon melanurus. Proteins placed by automatic annotation (unreviewed entries).

Sub-pathway: UMP from uridine
Step 1 of 1: uridine/cytidine kinase (EC 2.7.1.48). Genes: Uck1 (TROMEL_R10872, A0A7L0E5A3), Uck2 (TROMEL_R13965, A0A7L0E648), Uckl1_0 (TROMEL_R00893, A0A7L0EU46)
  uridine + ATP = UMP + ADP + H(+) [RHEA:16825]
  cytidine + ATP = CMP + ADP + H(+) [RHEA:24674]

Sub-pathway: uracil from uridine (phosphorylase route)
Step 1 of 1: uridine phosphorylase (EC 2.4.2.3); pyrimidine-nucleoside phosphorylase (EC 2.4.2.2). Genes: Upp1 (TROMEL_R09302, A0A7L0DTG2), Upp2 (TROMEL_R02245, A0A7L0E4G2)
  uridine + phosphate = alpha-D-ribose 1-phosphate + uracil [RHEA:24388]

Pathway: UMP biosynthesis via salvage pathway (pyrimidine metabolism) in Trogon melanurus.
